# Cobalamin transport and metabolism - Candidatus Filomicrobium marinum Y
KEGG pathway fiy04980
Organism: Candidatus Filomicrobium marinum Y (Prokaryotes > Bacteria > Alphaproteobacteria > Filomicrobium)
Genes are placed on KEGG's reference pathway by orthology. The organism may not use every step.
Class: Organismal Systems > Digestive system

[Interactions and regulation (reference wiring, genes placed by orthology)]
  BN1229_v1_1145 [MMAB] activates Cob(II)alamin by binding.
  Cobamide coenzyme activates yliK/mutA.
  Cobamide coenzyme binds argK/BN1229_v1_2874 [MMAA].
  argK/BN1229_v1_2874 [MMAA] binds yliK/mutA.

[Genes]
  BN1229_v1_1145: Cob(I)yrinic acid a,c-diamide adenosyltransferase [K00798; EC 2.5.1.17]
  argK (BN1229_v1_2389): membrane ATPase/protein kinase [K07588; EC 3.6.5.-]
  BN1229_v1_2874: putative enzyme [K07588; EC 3.6.5.-]
  yliK (BN1229_v1_2395): methylmalonyl-CoA mutase [K01847; EC 5.4.99.2]
  mutA (BN1229_v1_2396): Methylmalonyl-CoA mutase small subunit [K01847; EC 5.4.99.2]
